Rhodococcus sp. p52

Carbohydrate-active enzymes of this genome, by CAZy family (locus or protein name [GenBank protein]).
Taxonomy ID: 935199
Lineage: cellular organisms; Bacteria; Bacillati; Actinomycetota; Actinomycetes; Mycobacteriales; Nocardiaceae; Rhodococcus; unclassified Rhodococcus (in: high G+C Gram-positive bacteria)
Glycoside Hydrolases (GH) in 41 proteins; GlycosylTransferases (GT) in 49 proteins; Carbohydrate Esterases (CE) in 6 proteins; Carbohydrate-Binding Modules (CBM) in 3 proteins

GH2 (1): IM25_04770 [AOD21029.1]
GH3 (2): IM25_12980 [AOD22411.1]; IM25_03205 [AOD24133.1]
GH13 (5): IM25_14445 [AOD24404.1]; IM25_10120 [AOD21924.1]; IM25_19625 [AOD24534.1]; IM25_19660 [AOD23520.1]; IM25_14060 [AOD22593.1]
GH15 (3): IM25_10705 [AOD22021.1]; IM25_08780 [AOD24274.1]; IM25_20555 [AOD23674.1]
GH19 (1): IM25_17230 [AOD23121.1]
GH23 (3): IM25_22830 [AOD24608.1]; IM25_24750 [AOD24950.1]; IM25_23520 [AOD24720.1]
GH25 (1): IM25_21295 [AOD23803.1]
GH26 (1): IM25_21030 [AOD23758.1]
GH39 (2): IM25_02970 [AOD20724.1]; IM25_02980 [AOD20726.1]
GH57 (1): IM25_20915 [AOD23736.1]
GH63 (1): IM25_06135 [AOD21257.1]
GH65 (1): IM25_17870 [AOD23220.1]
GH76 (1): IM25_02350 [AOD24113.1]
GH77 (1): IM25_13580 [AOD22508.1]
GH88 (1): IM25_04375 [AOD20959.1]
GH178 (1): IM25_09850 [AOD21876.1]
GH183 (2): IM25_22650 [AOD24033.1]; IM25_08190 (fragment) [AOD21594.1]
GHnc (10): IM25_11240 [AOD22115.1]; IM25_17020 [AOD23087.1]; IM25_12375 [AOD22305.1]; IM25_01295 [AOD20444.1]; IM25_11570 [AOD22167.1]; IM25_03040 [AOD20737.1]; IM25_10325 [AOD21959.1]; IM25_21605 [AOD24574.1]; IM25_11450 [AOD22148.1]; IM25_12165 [AOD22272.1]
GT1 (3): IM25_12760 [AOD22371.1]; IM25_22390 [AOD23986.1]; IM25_15560 [AOD22843.1]
GT2 (11): IM25_07560 [AOD21500.1]; IM25_23725 [AOD24751.1]; IM25_07360 [AOD24235.1]; IM25_21040 [AOD23760.1]; IM25_21995 [AOD24588.1]; IM25_03030 [AOD20736.1]; IM25_19855 [AOD23554.1]; IM25_07520 [AOD21493.1]; IM25_18425 [AOD23315.1]; IM25_00570 [AOD20317.1]; IM25_10145 [AOD21928.1]
GT4 (13): IM25_03015 [AOD20733.1]; IM25_12335 [AOD24353.1]; IM25_20920 [AOD23737.1]; IM25_02960 [AOD20722.1]; IM25_19935 [AOD23567.1]; IM25_09840 [AOD21874.1]; IM25_01540 [AOD20490.1]; IM25_16045 [AOD22916.1]; IM25_02115 [AOD20582.1]; IM25_02950 [AOD20720.1]; IM25_01005 [AOD20392.1]; IM25_03245 [AOD20770.1]; IM25_01305 [AOD20446.1]
GT20 (2): IM25_01520 [AOD20488.1]; IM25_09285 [AOD21780.1]
GT28 (1): IM25_19775 [AOD23541.1]
GT35 (1): IM25_14065 [AOD22594.1]
GT39 (1): IM25_11175 [AOD22103.1]
GT51 (3): IM25_05980 [AOD21231.1]; IM25_08285 [AOD21609.1]; IM25_05940 [AOD24202.1]
GT53 (3): IM25_07420 [AOD21476.1]; IM25_07425 [AOD21477.1]; IM25_21005 [AOD23753.1]
GT81 (1): IM25_12310 [AOD22296.1]
GT83 (1): IM25_07525 [AOD21494.1]
GT85 (1): IM25_07470 [AOD21484.1]
GT87 (4): IM25_23710 [AOD24749.1]; IM25_05000 [AOD21068.1]; IM25_06730 [AOD21358.1]; IM25_12185 [AOD22276.1]
GT89 (1): IM25_07375 [AOD21467.1]
GT119 (3): IM25_19780 [AOD24536.1]; IM25_06665 [AOD21346.1]; IM25_13270 [AOD22453.1]
CE1 (3): IM25_10055 [AOD24295.1]; IM25_07385 [AOD21469.1]; IM25_07380 [AOD21468.1]
CE4 (1): IM25_02195 [AOD20596.1]
CE14 (2): IM25_12210 [AOD22279.1]; IM25_11585 [AOD22170.1]
CBM48+GH13 (3): IM25_19620 [AOD23513.1]; IM25_20970 [AOD23746.1]; IM25_14055 [AOD24391.1]